Fe-Mo cofactor biosynthesis in Bradyrhizobium rifense

Class: Cofactor biosynthesis. Proteins placed by automatic annotation (unreviewed entries).

Other members. Genes: nifN (FXB40_28345, A0A5D3K738), nifE (FXB40_28350, A0A5D3KA01), nifB (FXB40_24000, A0A5D3KDR1)
